staphyloxanthin biosynthesis in Mammaliicoccus sciuri
Subsystem of 1296.67 (emmamglass/ProbioticsAndWomensHealth), a genome-scale metabolic model of Mammaliicoccus sciuri. It holds 3 reactions and 1 gene.
The model file names no subsystems; reactions are grouped by the subsystem or pathway that their identifiers have in BiGG, VMH, KEGG or MetaCyc, so a group may be only a fragment of its pathway.
Gene identifiers with a prefix, such as sscu:CEP64_13175, appear to be sequence matches in KEGG and can belong to other species.

- FADH2 + 4,4'-Diaponeurosporene -> (6E,8E,10E,12E,14E,16E,18E)-2,6,10,15,19,23-hexamethyltetracosa-2,6,8,10,12,14,16,18,22-nonaene + FAD in the cytosol. 4,4'-Diapophytoene:Fad Oxidoreductase (EC 1.3.8.2), encoded by sscu:CEP64_13175.
- (6E,8E,10E,12E,14E,16E,18E)-2,6,10,15,19,23-hexamethyltetracosa-2,6,8,10,12,14,16,18,22-nonaene + FADH2 -> FAD + (6E,8E,10E,12E,14E,18E)-2,6,10,15,19,23-hexamethyltetracosa-2,6,8,10,12,14,18,22-octaene in the cytosol. 4,4'-Diapophytoene:Fad Oxidoreductase (EC 1.3.8.2), encoded by sscu:CEP64_13175.
- (6E,8E,10E,12E,14E,18E)-2,6,10,15,19,23-hexamethyltetracosa-2,6,8,10,12,14,18,22-octaene + FADH2 -> FAD + Dehydrosqualene in the cytosol. 4,4'-Diapophytoene:Fad Oxidoreductase (EC 1.3.8.2), encoded by sscu:CEP64_13175.